Organism: Piaya cayana. Proteins placed by automatic annotation (unreviewed entries).

Member: glutathione gamma-glutamate hydrolase (EC 3.4.19.13); gamma-glutamyltransferase (EC 2.3.2.2). Genes: Ggt1 (PIACAY_R04117, A0A850WRF5), Ggt7 (PIACAY_R12863, A0A850XLI5)
  an S-substituted glutathione + H2O = an S-substituted L-cysteinylglycine + L-glutamate [RHEA:59468]
  an N-terminal (5-L-glutamyl)-[peptide] + an alpha-amino acid = 5-L-glutamyl amino acid + an N-terminal L-alpha-aminoacyl-[peptide] [RHEA:23904]
  glutathione + H2O = L-cysteinylglycine + L-glutamate [RHEA:28807]
Member: glutathione gamma-glutamate hydrolase (EC 3.4.19.13); gamma-glutamyltransferase (EC 2.3.2.2). Genes: Ggt5 (PIACAY_R14143, A0A850WJ76)
  an S-substituted glutathione + H2O = an S-substituted L-cysteinylglycine + L-glutamate [RHEA:59468]
  glutathione + H2O = L-cysteinylglycine + L-glutamate [RHEA:28807]
  an N-terminal (5-L-glutamyl)-[peptide] + an alpha-amino acid = 5-L-glutamyl amino acid + an N-terminal L-alpha-aminoacyl-[peptide] [RHEA:23904]

Pathway: glutathione metabolism (sulfur metabolism) in Piaya cayana.
